# D-Amino acid metabolism - Staphylococcus muscae
KEGG pathway smus00470
Organism: Staphylococcus muscae (Prokaryotes > Bacteria > Bacilli > Staphylococcus)
Projected from a reference pathway through KEGG orthologs, so not all of it need apply to this organism.
Only part of this genome's gene assignments is listed here.
Class: Metabolism > Metabolism of other amino acids

Reactions:
  D-Ornithine <=> 5-Amino-2-oxopentanoic acid. D-Ornithine + 2-Oxo acid <=> 5-Amino-2-oxopentanoic acid + D-Amino acid (R02459, EC 2.6.1.21). Catalysed by D-alanine transaminase: dat (C7J88_03415).
  D-Arginine <=> 5-Guanidino-2-oxopentanoate. D-Arginine + 2-Oxo acid <=> 5-Guanidino-2-oxopentanoate + D-Amino acid (R02924, EC 2.6.1.21). Catalysed by D-alanine transaminase: dat.
  L-Alanine <=> D-Alanine (R00401, EC 5.1.1.1). Catalysed by alanine racemase: alr (C7J88_02915), alr (C7J88_04640).
  D-Alanine <=> Pyruvate. D-Alanine + 2-Oxoglutarate <=> Pyruvate + D-Glutamate (R01148, EC 2.6.1.21). Catalysed by D-alanine transaminase: dat.
  D-Alanine => D-Alanyl-D-alanine. ATP + 2 D-Alanine <=> ADP + Orthophosphate + D-Alanyl-D-alanine (R01150, EC 6.3.2.4). Catalysed by D-alanine-D-alanine ligase: C7J88_04680.
  D-Alanine <=> Pyruvate. D-Amino acid + Pyruvate <=> 2-Oxo acid + D-Alanine (R01344, EC 2.6.1.21). Catalysed by D-alanine transaminase: dat.
  D-Glutamine => D-Glutamate. D-Glutamine + H2O <=> D-Glutamate + Ammonia (R01579, EC 3.5.1.2). Catalysed by phosphoribosylformylglycinamidine synthase subunit PurQ / glutaminase: C7J88_00220.
  D-Glutamate => UDP-N-acetylmuramoyl-L-alanyl-D-glutamate. ATP + UDP-N-acetylmuramoyl-L-alanine + D-Glutamate <=> ADP + Orthophosphate + UDP-N-acetylmuramoyl-L-alanyl-D-glutamate (R02783, EC 6.3.2.9). Catalysed by UDP-N-acetylmuramoylalanine--D-glutamate ligase: C7J88_00660.
  L-Glutamate <=> D-Glutamate (R00260, EC 5.1.1.3). Catalysed by glutamate racemase: C7J88_00570.
  L-Ornithine <=> D-Ornithine (R00672, EC 5.1.1.12). Catalysed by ornithine racemase: C7J88_05155.
  D-Phenylalanine <=> Phenylpyruvate. D-Phenylalanine + 2-Oxoglutarate <=> Phenylpyruvate + D-Glutamate (R01582, EC 2.6.1.21). Catalysed by D-alanine transaminase: dat.
  meso-2,6-Diaminoheptanedioate => L-Lysine. meso-2,6-Diaminoheptanedioate <=> L-Lysine + CO2 (R00451, EC 4.1.1.20). Catalysed by diaminopimelate decarboxylase: lysA (C7J88_02910).
  D-Lysine => 6-Amino-2-oxohexanoate. D-Lysine + 2-Oxo acid <=> 6-Amino-2-oxohexanoate + D-Amino acid (R02851, EC 2.6.1.21). Catalysed by D-alanine transaminase: dat.
